Organism: Kandleria vitulina DSM 20405. Proteins placed by automatic annotation (unreviewed entries).

Sub-pathway: L-leucine from 3-methyl-2-oxobutanoate
Step 1 of 4: 2-isopropylmalate synthase (EC 2.3.3.13). Genes: leuA (IV49_GL000515, A0A0R2HEK3)
  3-methyl-2-oxobutanoate + acetyl-CoA + H2O = (2S)-2-isopropylmalate + CoA + H(+) [RHEA:21524]
Step 2 of 4: 3-isopropylmalate dehydratase (EC 4.2.1.33). Genes: leuC (IV49_GL000511, A0A0R2HAN5), leuD (IV49_GL000510, A0A0R2HAP2)
  (2R,3S)-3-isopropylmalate = (2S)-2-isopropylmalate [RHEA:32287]
Step 3 of 4: 3-isopropylmalate dehydrogenase (EC 1.1.1.85). Genes: leuB (IV49_GL000509, A0A0R2HAK8)
  (2R,3S)-3-isopropylmalate + NAD(+) = 4-methyl-2-oxopentanoate + CO2 + NADH [RHEA:32271]
Step 4 of 4: branched-chain-amino-acid transaminase (EC 2.6.1.42). Genes: IV49_GL000811 (A0A0R2HML6)
  L-isoleucine + 2-oxoglutarate = (S)-3-methyl-2-oxopentanoate + L-glutamate [RHEA:24801]
  L-leucine + 2-oxoglutarate = 4-methyl-2-oxopentanoate + L-glutamate [RHEA:18321]
  L-valine + 2-oxoglutarate = 3-methyl-2-oxobutanoate + L-glutamate [RHEA:24813]

Pathway: L-leucine biosynthesis (amino-acid biosynthesis) in Kandleria vitulina DSM 20405.
